Lysine metabolism in Spiribacter salinus M19 40
Subsystem of EMBL GEMs Spiribacter salinus M19 40, a genome-scale metabolic model of Spiribacter salinus M19 40. It holds 16 reactions and 6 genes.
The model file names no subsystems; reactions are grouped by the subsystem or pathway that their identifiers have in BiGG, VMH, KEGG or MetaCyc, so a group may be only a fragment of its pathway.

1. Lysine oxygenase (LYSMO), EC 1.13.12.2
   L-Lysine + O2 → CO2 + H+ + H2O + 5-Aminopentanamide  (cytosol)

2. APENTAMAH, EC 3.5.1.30
   H2O + 5-Aminopentanamide → 5-Aminopentanoate + Ammonia  (cytosol)

3. 5-aminopentanoate:2-oxoglutarate aminotransferase (APTNAT), EC 2.6.1.48
   2-Oxoglutarate + 5-Aminopentanoate ⇌ L-Glutamate + 5-Oxopentanoate  (cytosol)
   Genes: WP_016352882.1

4. 2 aminoadipate transaminase (AATA), EC 2.6.1.39
   L-Glutamate + 2 Oxoadipate ⇌ 2-Oxoglutarate + L 2 Aminoadipate  (cytosol)

5. Glutarate-semialdehyde:NAD+ oxidoreductase (OXPTNDH), EC 1.2.1.20
   H2O + Nicotinamide adenine dinucleotide + 5-Oxopentanoate → 2 H+ + Nicotinamide adenine dinucleotide - reduced + Glutarate  (cytosol)
   Genes: WP_016352884.1

6. Glutaryl-CoA synthetase (GLCOAS), EC 6.2.1.6
   ATP + Coenzyme A + Glutarate → ADP + Phosphate + Glutaryl-CoA  (cytosol)
   Genes: WP_016352789.1

7. Glutaryl-CoA dehydrogenase (citosol) (GLUTCOADHc), EC 1.3.99.7
   Flavin adenine dinucleotide oxidized + H+ + Glutaryl-CoA → Crotonoyl-CoA + CO2 + Flavin adenine dinucleotide reduced  (cytosol)

8. Lysine racemase (LYSRC), EC 5.1.1.9
   L-Lysine ⇌ D-Lysine  (cytosol)

9. D Lysinepyruvate aminotransferase (DLYSPYRAT)
   Pyruvate + D-Lysine ⇌ D-Alanine + 6-Amino-2-oxohexanoate  (cytosol)

10. PPD2CSPp spontaneous cyclization reaction (AOXHEXCYCL)
   6-Amino-2-oxohexanoate ⇌ H2O + Delta1-Piperideine-2-carboxylate  (cytosol)

11. L PipecolateNADP 2 oxidoreductase (1PPDCRc), EC 1.5.1.21
   H+ + Nicotinamide adenine dinucleotide phosphate - reduced + Delta1-Piperideine-2-carboxylate → Nicotinamide adenine dinucleotide phosphate + L-Pipecolate  (cytosol)
   Genes: WP_016353467.1

12. L Pipecolateoxygen 1 6 oxidoreductase (LPCOXc), EC 1.5.3.7
   O2 + L-Pipecolate → H+ + Hydrogen peroxide + 2,3,4,5-Tetrahydropyridine-2-carboxylate  (cytosol)

13. AAPSAS (AADSACYCL), EC 1.2.1.31, 1.4.1.18
   H+ + H2O + 2,3,4,5-Tetrahydropyridine-2-carboxylate ⇌ L 2 Aminoadipate 6 semialdehyde  (cytosol)

14. L-aminoadipate-semialdehyde dehydrogenase (NADH) (AASAD3), EC 1.2.1.31
   H2O + Nicotinamide adenine dinucleotide + L 2 Aminoadipate 6 semialdehyde → 2 H+ + Nicotinamide adenine dinucleotide - reduced + L 2 Aminoadipate  (cytosol)

15. 2 Oxoadipatelipoamde 2 oxidoreductase decarboxylating and acceptor succinylating (OXOADLR), EC 1.2.4.2
   H+ + 2 Oxoadipate + Lipoamide → CO2 + S-Glutaryldihydrolipoamide  (cytosol)
   Genes: WP_016352484.1

16. Glutaryl CoAdihydrolipoamide S succinyltransferase (GLCOASYNT), EC 2.3.1.61
   Coenzyme A + S-Glutaryldihydrolipoamide → Dihydrolipoamide + Glutaryl-CoA  (cytosol)
   Genes: WP_016352483.1